RNA biosynthesis > transcriptional regulation > NF-Y transcription factor complex > component NF-YA
Oryza alta, MapMan bin assignment (PLAZA 5.0)

Identifier: 15.5.49.1
Parent bin: RNA biosynthesis > transcriptional regulation > NF-Y transcription factor complex

Genes assigned to this bin (22):
GWHGAZTO000747, GWHGAZTO015863, GWHGAZTO015865, GWHGAZTO015932, GWHGAZTO021059, GWHGAZTO022383, GWHGAZTO024577, GWHGAZTO025744, GWHGAZTO026127, GWHGAZTO042108, GWHGAZTO044976, GWHGAZTO060747, GWHGAZTO067683, GWHGAZTO067746, GWHGAZTO072684, GWHGAZTO074692, GWHGAZTO075692, GWHGAZTO076071, GWHGAZTO089796, GWHGAZTO089797, GWHGAZTO092496, GWHGAZTO093848
